A KEGG organism pathway
Organism: Acinetobacter equi (Prokaryotes > Bacteria > other Gammaproteobacteria > Acinetobacter)
Projected from a reference pathway through KEGG orthologs, so not all of it need apply to this organism.

Reaction sequence 1 (genes listed for only part of it)
1) trans-Cinnamate => cis-3-(3-Carboxyethenyl)-3,5-cyclohexadiene-1,2-diol. trans-Cinnamate + Oxygen + NADH + H+ <=> cis-3-(3-Carboxyethenyl)-3,5-cyclohexadiene-1,2-diol + NAD+ (R06783, EC 1.14.12.19). Catalysed by 3-phenylpropionate/trans-cinnamate dioxygenase ferredoxin reductase component: AOY20_01925; 3-phenylpropionate/trans-cinnamate dioxygenase subunit alpha: AOY20_01950; 3-phenylpropionate/trans-cinnamate dioxygenase subunit beta: AOY20_01945; 3-phenylpropionate/trans-cinnamate dioxygenase ferredoxin component: AOY20_01940.
2) cis-3-(3-Carboxyethenyl)-3,5-cyclohexadiene-1,2-diol => trans-2,3-Dihydroxycinnamate. cis-3-(3-Carboxyethenyl)-3,5-cyclohexadiene-1,2-diol + NAD+ <=> trans-2,3-Dihydroxycinnamate + NADH + H+ (R06785, EC 1.3.1.87). Catalysed by 2,3-dihydroxy-2,3-dihydrophenylpropionate dehydrogenase: AOY20_01935.
3) From the substrate of step 1: trans-Cinnamate => trans-3-Hydroxycinnamate. Reaction R06781. No gene is listed for this step.
4) trans-3-Hydroxycinnamate => trans-2,3-Dihydroxycinnamate. trans-3-Hydroxycinnamate + Oxygen + NADH + H+ <=> trans-2,3-Dihydroxycinnamate + H2O + NAD+ (R06787, EC 1.14.13.127). Catalysed by 3-(3-hydroxy-phenyl)propionate hydroxylase: mhpA (AOY20_07915).
5) trans-2,3-Dihydroxycinnamate => 2-Hydroxy-6-ketononatrienedioate. trans-2,3-Dihydroxycinnamate + Oxygen <=> 2-Hydroxy-6-ketononatrienedioate (R06788, EC 1.13.11.16). Catalysed by 2,3-dihydroxyphenylpropionate 1,2-dioxygenase: AOY20_01930.
6) 2-Hydroxy-6-ketononatrienedioate => 2-Hydroxy-2,4-pentadienoate. Reaction R06789. No gene is listed for this step.
7) 2-Hydroxy-2,4-pentadienoate => 4-Hydroxy-2-oxopentanoate. 2-Hydroxy-2,4-pentadienoate + H2O <=> 4-Hydroxy-2-oxopentanoate (R02601, EC 4.2.1.80). Catalysed by 2-keto-4-pentenoate hydratase: AOY20_01985.
8) 4-Hydroxy-2-oxopentanoate => Acetaldehyde. Reaction R00750. No gene is listed for this step.
9) Acetaldehyde <=> Acetyl-CoA. Reaction R00228. No gene is listed for this step.

Further reactions
* 5-Carboxy-2-pentenoyl-CoA => (3S)-3-Hydroxyadipyl-CoA. 5-Carboxy-2-pentenoyl-CoA + H2O <=> (3S)-3-Hydroxyadipyl-CoA (R06942, EC 4.2.1.17). Catalysed by enoyl-CoA hydratase: AOY20_13465.
* (3S)-3-Hydroxyadipyl-CoA => 3-Oxoadipyl-CoA. (3S)-3-Hydroxyadipyl-CoA + NAD+ <=> 3-Oxoadipyl-CoA + NADH + H+ (R06941, EC 1.1.1.157). Catalysed by 3-hydroxybutyryl-CoA dehydrogenase: AOY20_13460.
* 3-(2,3-Dihydroxyphenyl)propanoate => 2-Hydroxy-6-oxonona-2,4-diene-1,9-dioate. 3-(2,3-Dihydroxyphenyl)propanoate + Oxygen <=> 2-Hydroxy-6-oxonona-2,4-diene-1,9-dioate (R04376, EC 1.13.11.16). Catalysed by 2,3-dihydroxyphenylpropionate 1,2-dioxygenase: AOY20_01930.
* 3-(3-Hydroxyphenyl)propanoic acid => 3-(2,3-Dihydroxyphenyl)propanoate. 3-(3-Hydroxyphenyl)propanoic acid + Oxygen + NADH + H+ <=> 3-(2,3-Dihydroxyphenyl)propanoate + H2O + NAD+ (R06786, EC 1.14.13.127). Catalysed by 3-(3-hydroxy-phenyl)propionate hydroxylase: mhpA.
* Phenylpropanoate => cis-3-(Carboxy-ethyl)-3,5-cyclo-hexadiene-1,2-diol. Phenylpropanoate + Oxygen + NADH + H+ <=> cis-3-(Carboxy-ethyl)-3,5-cyclo-hexadiene-1,2-diol + NAD+ (R06782, EC 1.14.12.19). Catalysed by 3-phenylpropionate/trans-cinnamate dioxygenase ferredoxin reductase component: AOY20_01925; 3-phenylpropionate/trans-cinnamate dioxygenase subunit alpha: AOY20_01950; 3-phenylpropionate/trans-cinnamate dioxygenase subunit beta: AOY20_01945; 3-phenylpropionate/trans-cinnamate dioxygenase ferredoxin component: AOY20_01940.
* cis-3-(Carboxy-ethyl)-3,5-cyclo-hexadiene-1,2-diol => 3-(2,3-Dihydroxyphenyl)propanoate. cis-3-(Carboxy-ethyl)-3,5-cyclo-hexadiene-1,2-diol + NAD+ <=> 3-(2,3-Dihydroxyphenyl)propanoate + NADH + H+ (R06784, EC 1.3.1.87). Catalysed by 2,3-dihydroxy-2,3-dihydrophenylpropionate dehydrogenase: AOY20_01935.
* Phenylpyruvate <=> L-Phenylalanine. L-Phenylalanine + 2-Oxoglutarate <=> Phenylpyruvate + L-Glutamate (R00694, EC 2.6.1.1, 2.6.1.9). Catalysed by aspartate aminotransferase: AOY20_13375; histidinol-phosphate aminotransferase: AOY20_10155, AOY20_01160.
* D-Phenylalanine => Phenylpyruvate. D-Phenylalanine + H2O + Quinone <=> Phenylpyruvate + Ammonia + Hydroquinone (R01374, EC 1.4.5.1). Catalysed by D-amino-acid dehydrogenase: AOY20_11360, AOY20_06900, AOY20_11905.
* 2-Phenylacetamide => Phenylacetic acid. 2-Phenylacetamide + H2O <=> Phenylacetic acid + Ammonia (R02540, EC 3.5.1.4). Catalysed by amidase: amiE (AOY20_04560), AOY20_00070, AOY20_14300.
* L-Phenylalanine => 2-Phenylacetamide. L-Phenylalanine + Oxygen <=> 2-Phenylacetamide + CO2 (R00698, EC 1.11.1.21). Catalysed by catalase-peroxidase: AOY20_01915.

Compounds on the reference map, across all species
Pyruvate; Acetyl-CoA; Succinate; L-Phenylalanine; L-Tyrosine; Acetaldehyde; Succinyl-CoA; Fumarate; Phenylpyruvate; trans-Cinnamate; Benzoyl-CoA; Phenylacetyl-CoA; 2-Hydroxy-2,4-pentadienoate; Phenylacetaldehyde; 4-Hydroxyphenylacetate; 3-(2-Hydroxyphenyl)propanoate; trans-2-Hydroxycinnamate; alpha-Oxo-benzeneacetic acid; 3-Oxoadipyl-CoA; D-Phenylalanine; 2-Phenylacetamide; 2-Hydroxy-3-phenylpropenoate; N-Acetyl-L-phenylalanine; 4-Hydroxy-2-oxopentanoate; 3-(2,3-Dihydroxyphenyl)propanoate; Phenylacetylglutamine; 2-Hydroxy-6-oxonona-2,4-diene-1,9-dioate; Phenethylamine; 3-Hydroxyphenylacetate; Phenylacetylglycine; Phenyllactate; Phenylpropanoate; 2-Hydroxyphenylacetate; Phenylethyl alcohol; 2,6-Dihydroxyphenylacetate; Phenylacetic acid; 3-(3-Hydroxyphenyl)propanoic acid; cis-3-(Carboxy-ethyl)-3,5-cyclo-hexadiene-1,2-diol; trans-3-Hydroxycinnamate; cis-3-(3-Carboxyethenyl)-3,5-cyclohexadiene-1,2-diol; trans-2,3-Dihydroxycinnamate; 2-Hydroxy-6-ketononatrienedioate; 5-Carboxy-2-pentenoyl-CoA; (3S)-3-Hydroxyadipyl-CoA; Phenylglyoxylyl-CoA; 3-Oxo-5,6-dehydrosuberyl-CoA; 3-Oxo-5,6-dehydrosuberyl-CoA semialdehyde; 2-Oxepin-2(3H)-ylideneacetyl-CoA; 2-(1,2-Epoxy-1,2-dihydrophenyl)acetyl-CoA

This pathway is Phenylalanine metabolism - Acinetobacter equi.
KEGG pathway aei00360
Class: Metabolism > Amino acid metabolism

Related pathways
* Glycolysis / Gluconeogenesis; Citrate cycle (TCA cycle); Tyrosine metabolism; Benzoate degradation; Phenylalanine, tyrosine and tryptophan biosynthesis; Styrene degradation
